Carbohydrate metabolism > starch metabolism > degradation > maltose metabolism > cytosolic glucanotransferase (DPE2)
Petunia axillaris, MapMan bin assignment (PLAZA 5.0)

Identifier: 3.2.3.5.1
Parent bin: Carbohydrate metabolism > starch metabolism > degradation > maltose metabolism

Genes assigned to this bin (2):
- Peaxi162Scf00002g04713
- Peaxi162Scf01017g00016
